# FoxO signaling pathway - Ischnura elegans (blue-tailed damselfly)
KEGG pathway iel04068
Organism: Ischnura elegans (blue-tailed damselfly) (Eukaryotes > Animals > Insects > other Insecta)
Derived from the reference map by orthology, which does not show that the pathway is active here.
Class: Environmental Information Processing > Signal transduction

## Interactions and regulation (reference wiring, genes placed by orthology)
  babo activates Smox.
  ADP activates Lkb1.
  Lkb1 activates AMPKalpha/alc and foxo by phosphorylation.
  AMPKalpha/alc activates foxo by phosphorylation.
  AMP activates Lkb1.
  Med activates Smox.
  bsk activates foxo by phosphorylation.
  nmo inhibits foxo by phosphorylation.
  LOC124161974/LOC124162527 activates 124164938 [INSR].
  homer indirectly activates Pi3K92E/LOC124168964/LOC124170628.
  Pi3K92E/LOC124168964/LOC124170628 activates Phosphatidylinositol-3,4,5-trisphosphate.
  Phosphatidylinositol-3,4,5-trisphosphate activates Pdk1.
  Pdk1 activates IKKbeta, Akt and LOC124154567 by phosphorylation.
  LOC124154567 inhibits foxo by phosphorylation.
  Akt activates IKKbeta by phosphorylation.
  Akt inhibits foxo by phosphorylation.
  IKKbeta inhibits foxo by phosphorylation.
  IKKbeta inhibits LOC124171819.
  LOC124171819 inhibits Phosphatidylinositol-3,4,5-trisphosphate by dephosphorylation.
  124158402 [CSNK1E] activates foxo by phosphorylation.
  LOC124157927 activates foxo by phosphorylation.
  Art1 activates foxo by methylation.
  Usp7 inhibits foxo.
  foxo induces expression of CycB/CycB3, 124161864 [CCND2]/124162132 [CCND2], polo/SAK, BNIP3, Atg12, Atg8a, Cat, Sod2, 124170798 [ATM], 124155717 [pckA], G6P, 124171648 [KLF2] and LOC124163328.
  Egfr activates drk.
  drk activates LOC124153989.
  LOC124153989 activates Ras85D.
  Ras85D activates Raf.
  Raf activates Dsor1 by phosphorylation.
  Dsor1 activates rl by phosphorylation.
  rl inhibits foxo by phosphorylation.

## Genes
  babo (124158990): TGF-beta receptor type-1 isoform X1 [K04674; EC 2.7.11.30]
  Med (124163378): mothers against decapentaplegic homolog 4 isoform X1 [K04501]
  Smox (124168651): mothers against decapentaplegic homolog 3 [K23605]
  Lkb1 (124157739): serine/threonine-protein kinase stk11 isoform X1 [K07298; EC 2.7.11.1]
  AMPKalpha (124171888): 5'-AMP-activated protein kinase catalytic subunit alpha-2 [K07198; EC 2.7.11.31]
  alc (124157873): 5'-AMP-activated protein kinase subunit beta-1 [K07199]
  nmo (124159417): serine/threonine-protein kinase NLK2 isoform X1 [K04468; EC 2.7.11.24]
  Skp2 (124159010): S-phase kinase-associated protein 2 [K03875]
  LOC124165249 (124165249): E3 ubiquitin-protein ligase Mdm2-like [K06643; EC 2.3.2.27]
  nej (124162015): histone acetyltransferase p300-like isoform X1 [K04498; EC 2.3.1.48]
  Sirt1 (124160811): NAD-dependent protein deacetylase sirtuin-1 [K11411; EC 2.3.1.286]
  Usp7 (124169204): ubiquitin carboxyl-terminal hydrolase 7 [K11838; EC 3.4.19.12]
  bsk (124171808): stress-activated protein kinase JNK isoform X1 [K04440; EC 2.7.11.24]
  LOC124161974 (124161974): LIRP-like [K04526]
  LOC124162527 (124162527): LIRP-like [K04526]
  124164938: insulin-like peptide receptor [K04527; EC 2.7.10.1]
  Pi3K92E (124158722): phosphatidylinositol 4,5-bisphosphate 3-kinase catalytic subunit delta isoform [K00922; EC 2.7.1.153]
  LOC124168964 (124168964): phosphatidylinositol 3-kinase regulatory subunit gamma-like [K02649]
  LOC124170628 (124170628): phosphatidylinositol 3-kinase regulatory subunit alpha-like [K02649]
  Pdk1 (124166111): 3-phosphoinositide-dependent protein kinase 1 isoform X1 [K06276; EC 2.7.11.1]
  IKKbeta (124160777): inhibitor of nuclear factor kappa-B kinase subunit alpha [K04467; EC 2.7.11.10]
  LOC124171819 (124171819): phosphatidylinositol 3,4,5-trisphosphate 3-phosphatase and dual-specificity protein phosphatase PTEN-like isoform X1 [K01110; EC 3.1.3.16, 3.1.3.48, 3.1.3.67]
  Akt (124154662): RAC serine/threonine-protein kinase [K04456; EC 2.7.11.1]
  LOC124154567 (124154567): serine/threonine-protein kinase Sgk1-like [K13304; EC 2.7.11.1]
  foxo (124161509): forkhead box protein O isoform X1 [K09408]
  homer (124164862): homer protein homolog 2 [K15010]
  124158402: casein kinase I-like isoform X1 [K08960; EC 2.7.11.1]
  Egfr (124167060): epidermal growth factor receptor isoform X1 [K04361; EC 2.7.10.1]
  drk (124171870): growth factor receptor-bound protein 2 [K04364]
  LOC124153989 (124153989): protein son of sevenless-like [K03099]
  Ras85D (124157982): GTPase HRas [K07827]
  Raf (124171889): serine/threonine-protein kinase B-raf isoform X1 [K04365; EC 2.7.11.1]
  Dsor1 (124166391): dual specificity mitogen-activated protein kinase kinase dSOR1 isoform X1 [K04368; EC 2.7.12.2]
  rl (124159264): mitogen-activated protein kinase 1 [K04371; EC 2.7.11.24]
  LOC124157927 (124157927): mitogen-activated protein kinase p38b-like isoform X1 [K04441; EC 2.7.11.24]
  Art1 (124168060): protein arginine N-methyltransferase 1-B isoform X1 [K11434; EC 2.1.1.319]
  124157937: fork head domain transcription factor slp2-like [K09385]
  CycB (124165489): G2/mitotic-specific cyclin-B2 [K21770]
  CycB3 (124168053): G2/mitotic-specific cyclin-B3 [K21771]
  124161864: G1/S-specific cyclin-D2-like [K10151]
  124162132: G1/S-specific cyclin-D2-like [K10151]
  polo (124161313): serine/threonine-protein kinase PLK1 [K06631; EC 2.7.11.21]
  SAK (124162834): serine/threonine-protein kinase PLK4 [K08863; EC 2.7.11.21]
  BNIP3 (124156283): BCL2/adenovirus E1B 19 kDa protein-interacting protein 3 isoform X1 [K15464]
  Atg12 (124162006): autophagy protein 12-like [K08336]
  Atg8a (124157863): gamma-aminobutyric acid receptor-associated protein [K08341]
  Cat (124159251): catalase isoform X1 [K03781; EC 1.11.1.6]
  Sod2 (124170995): superoxide dismutase [Mn], mitochondrial isoform X1 [K04564; EC 1.15.1.1]
  124170798: serine-protein kinase ATM [K04728; EC 2.7.11.1]
  124155717: phosphoenolpyruvate carboxykinase, cytosolic [GTP]-like isoform X1 [K01596; EC 4.1.1.32]
  G6P (124167173): glucose-6-phosphatase catalytic subunit 1 [K01084; EC 3.1.3.9]
  124171648: Krueppel-like factor 2 isoform X1 [K17845]
  LOC124163328 (124163328): F-box only protein 32 [K10305]
